L3_c (haecon-GEM): Reactions with no subsystem
Organism: Haemonchus contortus
1 reaction.

- acetyl-CoA + succinate -> acetate + succinyl-CoA in the mitochondria. Acetate:succinate CoA-transferase, no gene assigned.